Pantoea agglomerans A2a22Pa19

Carbohydrate-active enzymes of this genome, by CAZy family (locus or protein name [GenBank protein]).
Taxonomy ID: 549
Lineage: cellular organisms; Bacteria; Pseudomonadati; Pseudomonadota; Gammaproteobacteria; Enterobacterales; Erwiniaceae; Pantoea; group; Pantoea agglomerans
Glycoside Hydrolases (GH) in 48 proteins; GlycosylTransferases (GT) in 58 proteins; Carbohydrate Esterases (CE) in 3 proteins; Carbohydrate-Binding Modules (CBM) in 9 proteins

GH1
  AB3475_19775 [XJV25159.1]
  AB3475_03840 [XJV23614.1]
  AB3475_03930 [XJV23632.1]
  AB3475_20255 [XJV25246.1]
  AB3475_12400 [XJV21648.1]
GH1+GT4
  AB3475_14525 [XJV22031.1]
GH2
  AB3475_15350 [XJV22188.1]
GH3
  AB3475_13735 (BglX) [XJV21891.1]
  AB3475_12100 (NagZ) [XJV21591.1]
GH8
  AB3475_18960 [XJV22841.1]
GH13
  AB3475_01750 [XJV23224.1]
  AB3475_10730 (TreY) [XJV21345.1]
  AB3475_07820 (AmyA) [XJV24339.1]
GH15
  AB3475_13775 [XJV21899.1]
  AB3475_09595 [XJV21134.1]
GH20
  AB3475_13750 [XJV21894.1]
  AB3475_17225 [XJV22531.1]
GH23
  AB3475_16620 (SltY) [XJV22424.1]
  AB3475_04905 (MltF) [XJV23800.1]
  AB3475_11915 (EmtA) [XJV21556.1]
  AB3475_03605 (MltC) [XJV23570.1]
GH23+CBM50+CBM50
  AB3475_15735 (MltD) [XJV22259.1]
GH24
  AB3475_10175 [XJV21241.1]
  AB3475_15485 [XJV22214.1]
GH28
  AB3475_17780 [XJV24798.1]
  AB3475_16125 [XJV22330.1]
GH31
  AB3475_03405 [XJV23532.1]
GH32
  AB3475_24015 [XJV25634.1]
GH37
  AB3475_11845 (TreA) [XJV21542.1]
  AB3475_03510 (TreF) [XJV24672.1]
GH42
  AB3475_21485 [XJV24972.1]
GH43
  AB3475_16185 [XJV22340.1]
GH73
  AB3475_12230 (FlgJ) [XJV21615.1]
GH77
  AB3475_20835 (MalQ) [XJV24849.1]
  AB3475_01725 (MalQ) [XJV23219.1]
GH102
  AB3475_04055 (MltA) [XJV23652.1]
GH103
  AB3475_04330 (MltB) [XJV23705.1]
GH105
  AB3475_12130 [XJV21596.1]
GH186
  AB3475_12385 [XJV24753.1]
  AB3475_06200 [XJV24037.1]
GHnc
  AB3475_24260 [XJV25825.1]
  AB3475_23000 [XJV25420.1]
GT1
  AB3475_21040 [XJV24887.1]
GT2
  AB3475_00600 [XJV23009.1]
  AB3475_23635 (ArnC) [XJV25706.1]
  AB3475_18930 (BcsA) [XJV22835.1]
  AB3475_18980 (BcsA) [XJV22845.1]
  AB3475_00620 [XJV23013.1]
  AB3475_06835 [XJV24702.1]
  AB3475_12455 [XJV21659.1]
  AB3475_06735 [XJV24138.1]
  AB3475_12380 (MdoH) [XJV21645.1]
  AB3475_12990 [XJV21749.1]
  AB3475_06730 [XJV24137.1]
GT4
  AB3475_06820 [XJV24155.1]
  AB3475_06815 [XJV24154.1]
  AB3475_06755 [XJV24142.1]
  AB3475_06740 [XJV24139.1]
  AB3475_00610 [XJV23011.1]
  AB3475_00665 [XJV23021.1]
  AB3475_03695 [XJV24673.1]
GT4+GT4+GT4
  AB3475_06800 [XJV24151.1]
GT5
  AB3475_01645 (GlgA) [XJV23204.1]
GT8
  AB3475_00625 [XJV23014.1]
  AB3475_07060 [XJV24198.1]
GT9
  AB3475_11975 [XJV21566.1]
  AB3475_00635 (RfaC) [XJV23016.1]
  AB3475_11985 [XJV21568.1]
  AB3475_00640 (RfaF) [XJV23017.1]
  AB3475_00615 (RfaQ) [XJV23012.1]
GT17
  AB3475_07765 [XJV24328.1]
GT19
  AB3475_15865 (LpxB) [XJV22280.1]
GT20
  AB3475_07955 (OtsA) [XJV24365.1]
  AB3475_19905 [XJV25183.1]
GT25
  AB3475_12585 [XJV21681.1]
GT26
  AB3475_18800 (WecG) [XJV22810.1]
GT28
  AB3475_16285 (MurG) [XJV22360.1]
GT30
  AB3475_00605 (WaaA) [XJV23010.1]
GT32
  AB3475_22200 [XJV25510.1]
GT35
  AB3475_01650 (GlgP) [XJV23205.1]
  AB3475_20830 (MalP) [XJV24848.1]
  AB3475_01720 (MalP) [XJV23218.1]
GT51
  AB3475_01810 (MrcA) [XJV23236.1]
  AB3475_17585 (MtgA) [XJV22596.1]
  AB3475_16015 (MrcB) [XJV22309.1]
  AB3475_05010 (PbpC) [XJV23820.1]
GT56
  AB3475_18810 [XJV22812.1]
GT81
  AB3475_07650 [XJV24306.1]
GT83
  AB3475_23620 (ArnT) [XJV25703.1]
GT84+GH189+GH94
  AB3475_02975 [XJV23453.1]
GT99
  AB3475_06795 [XJV24150.1]
GT101
  AB3475_09785 [XJV21170.1]
GT119
  AB3475_14395 (MrdB) [XJV24770.1]
  AB3475_16290 (FtsW) [XJV22361.1]
GT120
  AB3475_18805 (WzyE) [XJV22811.1]
GT121
  AB3475_03700 [XJV23588.1]
GT122
  AB3475_06725 [XJV24136.1]
GTnc
  AB3475_09570 [XJV21129.1]
  AB3475_10145 [XJV21236.1]
CE4
  AB3475_15690 (PuuE) [XJV22252.1]
CE9
  AB3475_14250 (NagA) [XJV21988.1]
CE11
  AB3475_16255 (LpxC) [XJV22354.1]
CBM48+GH13
  AB3475_01635 (GlgX) [XJV23202.1]
  AB3475_10735 (GlgX) [XJV21346.1]
  AB3475_01630 (GlgB) [XJV23201.1]
  AB3475_10725 (TreZ) [XJV21344.1]
CBM50
  AB3475_15115 (LysM) [XJV22142.1]
  AB3475_04285 (NlpD) [XJV23697.1]
  AB3475_08165 (MepM) [XJV24406.1]
CBM50+CBM50
  AB3475_02545 (AmiB) [XJV23371.1]